One subsystem of AGORA2 Enterobacter asburiae LF7a, a genome-scale metabolic model of Enterobacter asburiae LF7a, version 2.01: 15 reactions and 15 genes.

1. 3,4-Dihydroxy-2-butanone-4-phosphate synthase, EC 4.1.99.12
   D-ribulose 5-phosphate(2-) → 3,4-dihydroxy-2-butanone 4-phosphate + Formate + H+  (cytosol)
   Genes: 640513.3.3869_6.peg

2. riboflavin synthase, EC 2.5.1.9
   4-(1-D-Ribitylamino)-5-aminouracil + 3,4-dihydroxy-2-butanone 4-phosphate → 6,7-Dimethyl-8-(1-D-ribityl)lumazine + 2 H2O + phosphate  (cytosol)
   Genes: 640513.3.1079_8.peg

3. riboflavin synthase, EC 2.5.1.9
   2 6,7-Dimethyl-8-(1-D-ribityl)lumazine → 4-(1-D-Ribitylamino)-5-aminouracil + Riboflavin  (cytosol)
   Genes: 640513.3.1977_10.peg

4. Riboflavin Kinase, EC 2.7.1.26
   ATP + Riboflavin → ADP + FMN + H+  (cytosol)
   Genes: 640513.3.795_17_19.peg

5. FMN Adenylyltransferase, EC 2.7.7.2
   ATP + FMN + H+ → FAD + Diphosphate  (cytosol)
   Genes: 640513.3.795_17_19.peg

6. FMN reductase, EC 1.5.1.29
   FMN + H+ + NADH → Reduced FMN + NAD+  (cytosol)
   Genes: g.27062.CDS.1810

7. Ferroxidase, EC 1.16.3.1
   4 Fe2+ + 4 H+ + O2 → 4 Fe3+ + 2 H2O  (cytosol)
   Genes: g.27062.CDS.1562

8. GTP cyclohydrolase II, EC 3.5.4.25
   GTP + 3 H2O → 2,5-Diamino-6-hydroxy-4-(5-phosphoribosylamino)-pyrimidine + Formate + 2 H+ + Diphosphate  (cytosol)
   Genes: 640513.3.2521.peg

9. diaminohydroxyphosphoribosylaminopyrimidine deaminase, EC 3.5.4.26
   2,5-Diamino-6-hydroxy-4-(5-phosphoribosylamino)-pyrimidine + H2O + H+ → 5-Amino-6-(5-phosphoribosylamino)uracil + Ammonium  (cytosol)
   Genes: (g.27062.CDS.1504 and g.27062.CDS.1504) or g.27062.CDS.1076

10. 5-amino-6-(5-phosphoribosylamino)uracil reductase, EC 1.1.1.193
   5-Amino-6-(5-phosphoribosylamino)uracil + H+ + NADPH → 5-Amino-6-(5-phosphoribitylamino)uracil + NADP+  (cytosol)
   Genes: 640513.3.1078_2_5.peg

11. pyrimidine phosphatase, EC 3.1.3.-
   5-Amino-6-(5-phosphoribitylamino)uracil + H2O → 4-(1-D-Ribitylamino)-5-aminouracil + phosphate  (cytosol)

12. GTP cyclohydrolase II (25drapp), EC 3.5.4.25
   GTP + 3 H2O → 2,5-Diamino-6-(ribosylamino)-4-(3H)-pyrimidinone 5-phosphate + Formate + 2 H+ + Diphosphate  (cytosol)
   Genes: 640513.3.peg.2521

13. diaminohydroxyphosphoribosylaminopryrimidine deaminase (25drapp), EC 3.5.4.26
   2,5-Diamino-6-(ribosylamino)-4-(3H)-pyrimidinone 5-phosphate + H2O + H+ → 5-Amino-6-(5-phosphoribosylamino)uracil + Ammonium  (cytosol)
   Genes: 640513.3.1078_2_5.peg

14. GTP diphosphokinase, EC 2.7.6.5
   ATP + GTP → AMP + Guanosine 3-diphosphate 5-triphosphate + H+  (cytosol)
   Genes: g.27062.CDS.3456 or g.27062.CDS.206

15. 5-Nucleotidase (dTMP), EC 3.1.3.35, 3.1.3.5, 3.1.3.89
   H2O + NMN → phosphate + N-Ribosylnicotinamide  (cytosol)
   Genes: g.27062.CDS.1135 or g.27062.CDS.899

Subsystem: Vitamin B2 metabolism